Cytoskeleton organisation > microtubular network > microtubule dynamics > microtubule (MT) plus-end-tracking > MT plus-end-tracking protein (EB1)
Schrenkiella parvula, MapMan bin assignment (PLAZA 5.0)

Identifier: 20.1.5.1.1
Parent bin: Cytoskeleton organisation > microtubular network > microtubule dynamics > microtubule (MT) plus-end-tracking

Genes assigned to this bin (3):
- Sp2g25680
- Sp5g14240
- Sp2g29390
